EMBL GEMs Weissella minor DSM 20014: genome-scale metabolic model of Weissella minor DSM 20014
Built automatically with CarveMe from the RefSeq genome (Machado et al. 2018, PMID 30192979).

The model has 923 reactions, 714 metabolites and 402 genes. Metabolites by compartment: cytosol 536, extracellular space 118, periplasm 60.
The model file names no subsystems; reactions are grouped by the subsystem or pathway that their identifiers have in BiGG, VMH, KEGG or MetaCyc, so a group may be only a fragment of its pathway.

Subsystems (reactions, genes):
- Exchange and demand reactions: 115, 0
- Cell Envelope Biosynthesis: 82, 24
- Nucleotide Salvage Pathway: 78, 39
- Transport: 69, 70
- Alternate Carbon Metabolism: 56, 39
- Cofactor and Prosthetic Group Biosynthesis: 54, 53
- Glycerophospholipid metabolism: 41, 7
- Transport, Inner Membrane: 39, 24
- Transport, extracellular: 35, 20
- Membrane Lipid Metabolism: 32, 7
- Purine and Pyrimidine Biosynthesis: 23, 22
- Inorganic Ion Transport and Metabolism: 20, 5
- Transport, Outer Membrane Porin: 16, 1
- Glycolysis / Gluconeogenesis: 16, 21
- Methionine Metabolism: 15, 4
- Tyrosine, Tryptophan, and Phenylalanine Metabolism: 13, 8
- Threonine and Lysine Metabolism: 12, 10
- Pyruvate metabolism: 10, 7
- Amino acids and related molecules: 9, 6
- Membrane Metabolism: 9, 1
- Nucleotides and nucleic acids: 8, 6
- Arginine and proline metabolism: 8, 5
- Reactions with no subsystem: 8, 6
- Pentose phosphate pathway: 8, 8
- Valine, leucine, and isoleucine metabolism: 7, 2
- Citric Acid Cycle: 7, 5
- Oxidative Phosphorylation: 7, 8
- Folate Metabolism: 7, 4
- Butanoate metabolism: 6, 3
- Alanine and Aspartate Metabolism: 6, 5
- Sterol Biosynthesis: 6, 3
- Carbohydrates and related molecules: 5, 4
- Glycine and Serine Metabolism: 5, 4
- Nucleotide Metabolism: 4, 4
- Pyrimidine metabolism: 4, 3
- Vitamins and Cofactor Biosynthesis: 4, 2
- Murein Recycling: 3, 0
- TCA cycle: 3, 2
- Methylglyoxal Metabolism: 3, 4
- Folate biosynthesis: 3, 2
- Transport, Outer Membrane: 3, 1
- Glycine, serine, alanine, and threonine metabolism: 3, 1
- Murein Biosynthesis: 3, 4
- Anaplerotic Reactions: 3, 4
- Lipids: 2, 0
- Cysteine Metabolism: 2, 1
- Alternate Carbon and Nitrogen source, Amines and Polyamines Metabolism: 2, 0
- Membrane bioenergetics: 2, 3
- Purine metabolism: 2, 2
- Polyprenyl Metabolism: 2, 1
- Fatty Acid Metabolism: 2, 0
- Mannitol Metabolism: 2, 1
- NAD Metabolism: 2, 2
- Biomass and maintenance functions: 2, 3
- Respiration: 2, 1
- Glycogen and sucrose metabolism: 2, 1
- Ubiquinone and other terpenoid-quinone biosynthesis: 1, 1
- Benzoate degradation: 1, 1
- Carbohydrate Metabolism: 1, 1
- Purine metabolism (De novo): 1, 2
- Sulfur metabolism: 1, 0
- Other Amino Acid Metabolism: 1, 1
- Other function: 1, 1
- Secondary transporters: 1, 0
- Glycerolipid metabolism: 1, 1
- Phenylacetyl-CoA pathway: 1, 0
- Fatty acid synthesis: 1, 0
- Fructose and mannose metabolism: 1, 1
- Energy Metabolism: 1, 0
- Galactose metabolism: 1, 1
- Glycine, serine and threonine metabolism: 1, 0
- One carbon pool by folate: 1, 0
- Glutamate metabolism: 1, 1
- Glyoxylate Metabolism: 1, 0
- Glutathione metabolism: 1, 1
- ATP-driven transport: 1, 1
- Starch and sucrose metabolism: 1, 1
- Nicotinate and nicotinamide metabolism: 1, 1
- ORN transport: 1, 3
- Aromatic Acid Breakdown: 1, 1
- Phenylalanine metabolism: 1, 0
- Amino Acid Metabolism: 1, 0
- Histidine metabolism: 1, 2
- Raffinose Metabolism: 1, 1
- Phosphate and sulfur: 1, 0
- Thiamine metabolism: 1, 0
- Tryptophan metabolism: 1, 2

Biomass reaction Biomass reaction: 0.000215957 10-Formyltetrahydrofolate + 0.497466 L-Alanine + 0.000215957 S-Adenosyl-L-methionine + 0.286451 L-Arginine + 0.233442 L-Asparagine + 0.233442 L-Aspartate + 52.4155 ATP + 0.00504062 Calcium + 0.00504062 Chloride + 0.000557809 Coenzyme A + 9.68419e-05 Co2+ + 0.129292 CTP + 0.000686609 Cu2+ + 0.0886878 L-Cysteine + 0.0253397 DATP + 0.0261638 DCTP + 0.0261638 DGTP + 0.0253397 DTTP + 0.000215957 Flavin adenine dinucleotide oxidized + 0.00650293 Fe2+ + 0.00756142 Fe3+ + 0.254849 L-Glutamine + 0.254849 L-Glutamate + 0.59329 Glycine + 0.208303 GTP + 47.0666 H2O + 0.0917461 L-Histidine + 0.281354 L-Isoleucine + 0.189029 Potassium + 0.436303 L-Leucine + 0.332324 L-Lysine + 0.148832 L-Methionine + 0.00840103 Magnesium + 0.000215957 5,10-Methylenetetrahydrofolate + 0.000669178 Mn2+ + 9.68419e-05 Menaquinol 8 + 0.00177318 Nicotinamide adenine dinucleotide + 0.000432883 Nicotinamide adenine dinucleotide phosphate + 0.179414 L-Phenylalanine + 0.214074 L-Proline + 0.000215957 Pyridoxal 5'-phosphate + 0.000215957 Riboflavin + 0.208977 L-Serine + 0.004201 Sulfate + 0.000215957 5,6,7,8-Tetrahydrofolate + 0.000215957 Thiamine diphosphate + 0.245675 L-Threonine + 0.0550478 L-Tryptophan + 0.133541 L-Tyrosine + 0.0968419 Undecaprenyl-diphospho-N-acetylmuramoyl-(N-acetylglucosamine)-L-ala-D-glu-meso-2,6-diaminopimeloyl-D-ala-D-ala + 0.139553 UTP + 0.409798 L-Valine + 0.000330231 Zinc => 52.2462 ADP + 52.2462 H+ + 52.242 Phosphate + 0.749462 Diphosphate